Entner-Doudoroff pathway in Pseudidiomarina taiwanensis

Class: Carbohydrate metabolism. Proteins placed by automatic annotation (unreviewed entries).

Member: phosphogluconate dehydratase (EC 4.2.1.12). Genes: edd (CWI83_01560, A0A432ZMW7)
  6-phospho-D-gluconate = 2-dehydro-3-deoxy-6-phospho-D-gluconate + H2O [RHEA:17277]
